L-proline degradation into L-glutamate in Rhodovulum marinum

Class: Amino-acid degradation. Proteins placed by automatic annotation (unreviewed entries).

Sub-pathway: L-glutamate from L-proline
Step 2 of 2: L-glutamate gamma-semialdehyde dehydrogenase (EC 1.2.1.88); proline dehydrogenase (EC 1.5.5.2). Genes: EV662_105119 (A0A4R2PYM9)
  L-glutamate 5-semialdehyde + NAD(+) + H2O = L-glutamate + NADH + 2 H(+) [RHEA:30235]
  L-proline + a quinone = (S)-1-pyrroline-5-carboxylate + a quinol + H(+) [RHEA:23784]
